MapMan bin: External stimuli response > virus > virus infection > susceptibility factor (EXA1)
Species: Brachypodium distachyon
Database: MapMan bin assignment (PLAZA 5.0)
Identifier: 26.11.3.1
Parent bin: External stimuli response > virus > virus infection

Genes assigned to this bin (1):
- LOC100827548 (uncharacterized LOC100827548)
